Pou5f1
Organism: Mus musculus (translated from human by orthology)
Evidence: text mining, prediction, high-throughput screens or automatic expansion of pathway diagrams; not curated as such by hand
Identifier: P20263
Protein name: POU domain, class 5, transcription factor 1

Text-mined or predicted regulation:
- Cd274 (Programmed cell death 1 ligand 1) acts on Pou5f1 [REACH; PMID 33428807]
- Crx (Cone-rod homeobox protein) represses transcription of Pou5f1 [GEREDB; PMID 18172122, 19850845]
- Gabpa (GA-binding protein alpha chain) induces transcription of Pou5f1 [GEREDB; PMID 17194449]
- Klf4 (Krueppel-like factor 4) induces transcription of Pou5f1 [GEREDB; PMID 20689077]
- Mybl2 (Myb-related protein B) induces transcription of Pou5f1 [GEREDB; PMID 18575582]
- Rarg (Retinoic acid receptor gamma) represses transcription of Pou5f1 [GEREDB; PMID 17442571]
- Sox17 induces transcription of Pou5f1 [GEREDB; PMID 17515932]
- Sox3 represses transcription of Pou5f1 [GEREDB; PMID 15893302]
- Stat1 regulates transcription of Pou5f1 [PAZAR, DoRothEA confidence D; PMID 17558387]
- Transcription factors without a cited paper, each regulates transcription of Pou5f1: Ar, Cebpb [RegNetwork, TRED, DoRothEA confidence D]; Cebpa, Ctcf, Egr1, Esr1, Ets1, Foxa1, Foxp1, Gata2, Gata3, Hnf4a, Tal1, Tfap2c, Vdr [PAZAR, DoRothEA confidence D]; Fos [HOCOMOCO, PAZAR, DoRothEA confidence C]; Nfyb [ReMap, DoRothEA confidence D]; Smad3 [IntAct, DoRothEA confidence D]
- Phosphorylation at Thr228 by Cd274 [REACH; PMID 33428807]